Organism: Pseudoponticoccus marisrubri. Proteins placed by automatic annotation (unreviewed entries).

Other members. Genes: AVJ23_04075 (A0A0W7WMG2)

Pathway: acetoin degradation (ketone degradation) in Pseudoponticoccus marisrubri.
